Adenosylcobalamin biosynthesis in Paranoxybacillus vitaminiphilus

Class: Cofactor biosynthesis. Proteins placed by automatic annotation (unreviewed entries).

Sub-pathway: cob(II)yrinate a,c-diamide from sirohydrochlorin (anaerobic route)
Step 6 of 10: cobalt-precorrin-5B (C(1))-methyltransferase (EC 2.1.1.195). Genes: cbiD (B0I26_106178, A0A327YF77)
  Co-precorrin-5B + S-adenosyl-L-methionine = Co-precorrin-6A + S-adenosyl-L-homocysteine [RHEA:26285]
Step 10 of 10: cobyrinate a,c-diamide synthase (glutamine-hydrolyzing) (EC 6.3.5.11). Genes: cbiA (B0I26_106183, A0A327YES9)
  cob(II)yrinate + 2 L-glutamine + 2 ATP + 2 H2O = cob(II)yrinate a,c diamide + 2 L-glutamate + 2 ADP + 2 phosphate + 2 H(+) [RHEA:26289]

Sub-pathway: adenosylcobalamin from cob(II)yrinate a,c-diamide
Step 2 of 7: corrinoid adenosyltransferase (EC 2.5.1.17). Genes: B0I26_102198 (A0A327YW25)
  2 cob(II)alamin + reduced [electron-transfer flavoprotein] + 2 ATP = 2 adenosylcob(III)alamin + 2 triphosphate + oxidized [electron-transfer flavoprotein] + 3 H(+) [RHEA:28671]
  2 cob(II)yrinate a,c diamide + reduced [electron-transfer flavoprotein] + 2 ATP = 2 adenosylcob(III)yrinate a,c-diamide + 2 triphosphate + oxidized [electron-transfer flavoprotein] + 3 H(+) [RHEA:11528]
Step 5 of 7: adenosylcobinamide-phosphate guanylyltransferase (EC 2.7.7.62); adenosylcobinamide kinase (EC 2.7.1.156). Genes: B0I26_102201 (A0A327YNV5)
  adenosylcob(III)inamide phosphate + GTP + H(+) = adenosylcob(III)inamide-GDP + diphosphate [RHEA:22712]
  adenosylcob(III)inamide + GTP = adenosylcob(III)inamide phosphate + GDP + H(+) [RHEA:15765]
  adenosylcob(III)inamide + ATP = adenosylcob(III)inamide phosphate + ADP + H(+) [RHEA:15769]
Step 7 of 7: adenosylcobinamide-GDP ribazoletransferase (EC 2.7.8.26). Genes: cobS (B0I26_102200, A0A327YNZ6)
  alpha-ribazole 5'-phosphate + adenosylcob(III)inamide-GDP = adenosylcob(III)alamin 5'-phosphate + GMP + H(+) [RHEA:23560]
  alpha-ribazole + adenosylcob(III)inamide-GDP = adenosylcob(III)alamin + GMP + H(+) [RHEA:16049]

Not placed at a step:
Member: threonine-phosphate decarboxylase (EC 4.1.1.81). Genes: B0I26_102202 (A0A327YMQ3)
  O-phospho-L-threonine + H(+) = (R)-1-aminopropan-2-yl phosphate + CO2 [RHEA:11492]
Other members. Genes: B0I26_106179 (A0A327YFB8), B0I26_106176 (A0A327YGD7), B0I26_106177 (A0A327YGY6), cbiN (B0I26_106171, A0A327YH92), B0I26_106181 (A0A327YHA1), cbiM (B0I26_106170, A0A327YIF4), B0I26_106180 (A0A327YIH4), cobD (B0I26_102203, A0A327YMA0), B0I26_106174 (A0A327YMT0), cobQ (B0I26_106184, A0A327YMT8)
